# Ascorbate and aldarate metabolism - Butyricimonas virosa
KEGG pathway bvir00053
Organism: Butyricimonas virosa (Prokaryotes > Bacteria > Bacteroidota > Butyricimonas)
Projected from a reference pathway through KEGG orthologs, so not all of it need apply to this organism.
Class: Metabolism > Carbohydrate metabolism

## UDP-GlcA/GalA biosynthesis, UDP-Glc => UDP-GlcA => UDP-GalA (module M00999, complete in this genome)
1) UDP-glucose => UDP-glucuronate. UDP-glucose + H2O + 2 NAD+ <=> UDP-glucuronate + 2 NADH + 2 H+ (R00286, EC 1.1.1.22). Catalysed by UDPglucose 6-dehydrogenase: I6J59_05455, I6J59_08255.
2) UDP-glucuronate <=> UDP-D-galacturonate (R01385, EC 5.1.3.6). Catalysed by UDP-glucuronate 4-epimerase: I6J59_05460, I6J59_08605.

## Further reactions
- D-Glucuronate <=> L-Gulonate. L-Gulonate + NADP+ <=> D-Glucuronate + NADPH + H+ (R01481, EC 1.1.1.2). Catalysed by alcohol dehydrogenase (NADP+): I6J59_02155.
- D-Glucuronolactone <=> D-Glucarate. D-Glucuronolactone + NAD+ + 2 H2O <=> D-Glucarate + NADH + H+ (R02957, EC 1.2.1.3). Catalysed by aldehyde dehydrogenase (NAD+): I6J59_14490.
- 2,5-Dioxopentanoate <=> 2-Oxoglutarate. 2,5-Dioxopentanoate + NADP+ + H2O <=> 2-Oxoglutarate + NADPH + H+ (R00264, EC 1.2.1.3). Catalysed by aldehyde dehydrogenase (NAD+): I6J59_14490.

## Modules complete in this genome
- UDP-GlcA/GalA biosynthesis, UDP-Glc => UDP-GlcA => UDP-GalA (M00999)
